A KEGG organism pathway
Organism: Cynara cardunculus var. scolymus (artichoke) (Eukaryotes > Plants > Eudicots > Daisy family)
Genes are placed on KEGG's reference pathway by orthology. The organism may not use every step.

Reaction sequence 1:
Step 1: L-Glutamate => 4-Aminobutanoate. L-Glutamate <=> 4-Aminobutanoate + CO2 (R00261, EC 4.1.1.15). Catalysed by glutamate decarboxylase: 112512554, 112514700.
Step 2: 4-Aminobutanoate <=> Succinate semialdehyde. 4-Aminobutanoate + Pyruvate <=> Succinate semialdehyde + L-Alanine (R10178, EC 2.6.1.96). Catalysed by 4-aminobutyrate---pyruvate transaminase: 112527486, 112524455.
Step 3: Succinate semialdehyde => Succinate. Succinate semialdehyde + NAD+ + H2O <=> Succinate + NADH + H+ (R00713, EC 1.2.1.24). Catalysed by succinate-semialdehyde dehydrogenase, mitochondrial: 112506809.

Further reactions:
* L-Glutamate <=> Ammonia + 2-Oxoglutarate. L-Glutamate + NAD+ + H2O <=> 2-Oxoglutarate + Ammonia + NADH + H+ (R00243, EC 1.4.1.3). Catalysed by glutamate dehydrogenase (NAD(P)+): 112509246, 112525182, 112524409.
* L-Glutamine + 2-Oxoglutarate => L-Glutamate. 2 L-Glutamate + NAD+ <=> L-Glutamine + 2-Oxoglutarate + NADH + H+ (R00093, EC 1.4.1.14). Catalysed by glutamate synthase (NADH): 112508668, 112515985.
* L-Glutamate <=> Ammonia + 2-Oxoglutarate. L-Glutamate + NADP+ + H2O <=> 2-Oxoglutarate + Ammonia + NADPH + H+ (R00248, EC 1.4.1.3, 1.4.1.4). Catalysed by glutamate dehydrogenase (NAD(P)+): 112509246, 112525182, 112524409; glutamate dehydrogenase (NADP+): 112508473, 112511578.
* L-Glutamate => L-Glutamine. ATP + L-Glutamate + Ammonia <=> ADP + Orthophosphate + L-Glutamine (R00253, EC 6.3.1.2). Catalysed by glutamine synthetase: 112502107, 112508570, 112512089, 112516424.
* L-Glutamine => Ammonia + L-Glutamate. L-Glutamine + H2O <=> L-Glutamate + Ammonia (R00256, EC 6.3.5.5). Catalysed by carbamoyl-phosphate synthase large subunit: 112522650; carbamoyl-phosphate synthase small subunit: 112527658.
* L-Glutamine => Carbamoyl phosphate. 2 ATP + L-Glutamine + HCO3- + H2O <=> 2 ADP + Orthophosphate + L-Glutamate + Carbamoyl phosphate (R00575, EC 6.3.5.5). Catalysed by carbamoyl-phosphate synthase large subunit: 112522650; carbamoyl-phosphate synthase small subunit: 112527658.
* 2-Oxoglutaramate => 2-Oxoglutarate. 2-Oxoglutaramate + H2O <=> 2-Oxoglutarate + Ammonia (R00269, EC 3.5.1.3). Catalysed by omega-amidase: 112529191.
* L-Glutamine => D-Glucosamine 6-phosphate. L-Glutamine + D-Fructose 6-phosphate <=> L-Glutamate + D-Glucosamine 6-phosphate (R00768, EC 2.6.1.16). Catalysed by glutamine---fructose-6-phosphate transaminase (isomerizing): 112519451.
* L-Glutamine => 5-Phosphoribosylamine. 5-Phosphoribosylamine + Diphosphate + L-Glutamate <=> L-Glutamine + 5-Phospho-alpha-D-ribose 1-diphosphate + H2O (R01072, EC 2.4.2.14). Catalysed by amidophosphoribosyltransferase: 112524085, 112527134.
* (S)-1-Pyrroline-5-carboxylate <=> L-Glutamate. (S)-1-Pyrroline-5-carboxylate + NAD+ + 2 H2O <=> L-Glutamate + NADH + H+ (R00707, EC 1.2.1.88). Catalysed by 1-pyrroline-5-carboxylate dehydrogenase: 112509171, 112511130.
* (S)-1-Pyrroline-5-carboxylate <=> L-Glutamate. (S)-1-Pyrroline-5-carboxylate + NADP+ + 2 H2O <=> L-Glutamate + NADPH + H+ (R00708, EC 1.2.1.88). Catalysed by 1-pyrroline-5-carboxylate dehydrogenase: 112509171, 112511130.
* L-Alanine <=> Pyruvate. L-Alanine + 2-Oxoglutarate <=> Pyruvate + L-Glutamate (R00258, EC 2.6.1.2). Catalysed by alanine transaminase: 112510118, 112516454; glutamate--glyoxylate aminotransferase: 112524428.
* L-Alanine => Pyruvate. L-Alanine + Glyoxylate <=> Pyruvate + Glycine (R00369, EC 2.6.1.44). Catalysed by alanine-glyoxylate transaminase / (R)-3-amino-2-methylpropionate-pyruvate transaminase: 112507102, 112507831, 112514742; alanine-glyoxylate transaminase / serine-glyoxylate transaminase / serine-pyruvate transaminase: 112521145; glutamate--glyoxylate aminotransferase: 112524428.
* 2-Oxosuccinamate => Oxaloacetate. 2-Oxosuccinamate + H2O <=> Oxaloacetate + Ammonia (R00348, EC 3.5.1.3). Catalysed by omega-amidase: 112529191.
* L-Aspartate <=> Oxaloacetate. L-Aspartate + 2-Oxoglutarate <=> Oxaloacetate + L-Glutamate (R00355, EC 2.6.1.1). Catalysed by aspartate aminotransferase, chloroplastic: 112521137; aspartate aminotransferase, cytoplasmic: 112502946, 112516562; aspartate aminotransferase, mitochondrial: 112522799.
* L-Aspartate => Oxaloacetate. L-Aspartate + H2O + Oxygen <=> Oxaloacetate + Ammonia + Hydrogen peroxide (R00357, EC 1.4.3.16). Catalysed by L-aspartate oxidase: 112512001.
* L-Asparagine => L-Aspartate. L-Asparagine + H2O <=> L-Aspartate + Ammonia (R00485, EC 3.5.1.1). Catalysed by L-asparaginase / beta-aspartyl-peptidase: 112511673, 112510326, 112514916.
* L-Aspartate <=> L-Asparagine. ATP + L-Aspartate + L-Glutamine + H2O <=> AMP + Diphosphate + L-Asparagine + L-Glutamate (R00578, EC 6.3.5.4). Catalysed by asparagine synthase (glutamine-hydrolysing): 112506674, 112504878, 112517962.
* L-Aspartate => N6-(1,2-Dicarboxyethyl)-AMP. GTP + IMP + L-Aspartate <=> GDP + Orthophosphate + N6-(1,2-Dicarboxyethyl)-AMP (R01135, EC 6.3.4.4). Catalysed by adenylosuccinate synthase: LOC112504571 (112504571), LOC112518039 (112518039).
* N6-(1,2-Dicarboxyethyl)-AMP => Fumarate. N6-(1,2-Dicarboxyethyl)-AMP <=> Fumarate + AMP (R01083, EC 4.3.2.2). Catalysed by adenylosuccinate lyase: 112520306.
* L-Aspartate => N-Carbamoyl-L-aspartate. Carbamoyl phosphate + L-Aspartate <=> Orthophosphate + N-Carbamoyl-L-aspartate (R01397, EC 2.1.3.2). Catalysed by aspartate carbamoyltransferase catalytic subunit: 112506507, 112519631.
* L-Aspartate => N-(L-Arginino)succinate. ATP + L-Citrulline + L-Aspartate <=> AMP + Diphosphate + N-(L-Arginino)succinate (R01954, EC 6.3.4.5). Catalysed by argininosuccinate synthase: LOC112514972 (112514972).
* N-(L-Arginino)succinate => Fumarate. N-(L-Arginino)succinate <=> Fumarate + L-Arginine (R01086, EC 4.3.2.1). Catalysed by argininosuccinate lyase: 112514481.

This pathway is Alanine, aspartate and glutamate metabolism - Cynara cardunculus var. scolymus (artichoke).
KEGG pathway ccav00250
Class: Metabolism > Amino acid metabolism

Modules complete in this genome:
* GABA (gamma-Aminobutyrate) shunt (M00027)
